Serotonin biosynthesis in Catagonus wagneri

Class: Aromatic compound metabolism. Proteins placed by automatic annotation (unreviewed entries).

Sub-pathway: serotonin from L-tryptophan
Step 1 of 2: tryptophan 5-monooxygenase (EC 1.14.16.4). Genes: TPH1 (A0A8C3WXY6)
  (6R)-L-erythro-5,6,7,8-tetrahydrobiopterin + L-tryptophan + O2 = 5-hydroxy-L-tryptophan + (4aS,6R)-4a-hydroxy-L-erythro-5,6,7,8-tetrahydrobiopterin [RHEA:16709]
